Organism: Sequoiadendron giganteum
Source: MapMan bin assignment (PLAZA 5.0)

Component (1):
SEGI_15145

E2 component Ubc7/13/14 (2):
SEGI_15748, SEGI_37709

Adaptor component HRD3 (1):
SEGI_38105

Substrate recruitment component OS9 (1):
SEGI_36543

Plant-specific component EBS7 (1):
SEGI_23735

Plant-specific component PAWH (4):
SEGI_12924, SEGI_16571, SEGI_18353, SEGI_38141

MapMan bin: Protein homeostasis > ubiquitin-proteasome system > membrane-associated protein degradation > ER-associated protein degradation (ERAD) > HRD1 E3 ubiquitin ligase complex
Identifier: 19.2.4.2.1
Parent bin: Protein homeostasis > ubiquitin-proteasome system > membrane-associated protein degradation > ER-associated protein degradation (ERAD)
Child terms with annotated genes: Protein homeostasis > ubiquitin-proteasome system > membrane-associated protein degradation > ER-associated protein degradation (ERAD) > HRD1 E3 ubiquitin ligase complex > E3 ubiquitin ligase component HRD1 (1); Protein homeostasis > ubiquitin-proteasome system > membrane-associated protein degradation > ER-associated protein degradation (ERAD) > HRD1 E3 ubiquitin ligase complex > E2 ubiquitin-conjugating component Ubc7/13/14 (2); Protein homeostasis > ubiquitin-proteasome system > membrane-associated protein degradation > ER-associated protein degradation (ERAD) > HRD1 E3 ubiquitin ligase complex > adaptor protein component HRD3 (1); Protein homeostasis > ubiquitin-proteasome system > membrane-associated protein degradation > ER-associated protein degradation (ERAD) > HRD1 E3 ubiquitin ligase complex > substrate recruitment component OS9 (1); Protein homeostasis > ubiquitin-proteasome system > membrane-associated protein degradation > ER-associated protein degradation (ERAD) > HRD1 E3 ubiquitin ligase complex > associated plant-specific component EBS7 (1); Protein homeostasis > ubiquitin-proteasome system > membrane-associated protein degradation > ER-associated protein degradation (ERAD) > HRD1 E3 ubiquitin ligase complex > associated plant-specific component PAWH (4)
